MapMan bin: Photosynthesis > photophosphorylation > photosystem II > photosynthetic acclimation > non-photochemical quenching (NPQ) > qE/qZ-type quenching
Species: Setaria viridis
Database: MapMan bin assignment (PLAZA 5.0)
Identifier: 1.1.1.5.3.1
Parent bin: Photosynthesis > photophosphorylation > photosystem II > photosynthetic acclimation > non-photochemical quenching (NPQ)
Child terms with annotated genes: Photosynthesis > photophosphorylation > photosystem II > photosynthetic acclimation > non-photochemical quenching (NPQ) > qE/qZ-type quenching > pH-sensor protein (PsbS) (1); Photosynthesis > photophosphorylation > photosystem II > photosynthetic acclimation > non-photochemical quenching (NPQ) > qE/qZ-type quenching > xanthophyll cycle (3); Photosynthesis > photophosphorylation > photosystem II > photosynthetic acclimation > non-photochemical quenching (NPQ) > qE/qZ-type quenching > regulatory protein (FLAP1) (3); Photosynthesis > photophosphorylation > photosystem II > photosynthetic acclimation > non-photochemical quenching (NPQ) > qE/qZ-type quenching > regulatory protein (DLDG1) (1); Photosynthesis > photophosphorylation > photosystem II > photosynthetic acclimation > non-photochemical quenching (NPQ) > qE/qZ-type quenching > regulatory protein (YCF10) (1)

Photosynthesis > photophosphorylation > photosystem II > photosynthetic acclimation > non-photochemical quenching (NPQ) > qE/qZ-type quenching > pH-sensor protein (PsbS) (1):
LOC117859110

Photosynthesis > photophosphorylation > photosystem II > photosynthetic acclimation > non-photochemical quenching (NPQ) > qE/qZ-type quenching > xanthophyll cycle (3):
Sevir.7G124900 LOC117863401 LOC117863445

Photosynthesis > photophosphorylation > photosystem II > photosynthetic acclimation > non-photochemical quenching (NPQ) > qE/qZ-type quenching > regulatory protein (FLAP1) (3):
- LOC117840166 (FLUCTUATING-LIGHT-ACCLIMATION protein 1, chloroplastic)
- LOC117861327 (COP9 signalosome complex subunit 3)
- LOC117861328 (FLUCTUATING-LIGHT-ACCLIMATION protein 1, chloroplastic)

Photosynthesis > photophosphorylation > photosystem II > photosynthetic acclimation > non-photochemical quenching (NPQ) > qE/qZ-type quenching > regulatory protein (DLDG1) (1):
LOC117860265

Photosynthesis > photophosphorylation > photosystem II > photosynthetic acclimation > non-photochemical quenching (NPQ) > qE/qZ-type quenching > regulatory protein (YCF10) (1):
- cemA (chloroplast envelope membrane protein)
